One subsystem of EMBL GEMs Paenibacillus taiwanensis DSM 18679, a genome-scale metabolic model of Paenibacillus taiwanensis DSM 18679: 4 reactions and 1 gene.
The model file names no subsystems; reactions are grouped by the subsystem or pathway that their identifiers have in BiGG, VMH, KEGG or MetaCyc, so a group may be only a fragment of its pathway.

1. Protocatechuate 3 4 dioxygenase, EC 1.13.11.3
   O2 + 3,4-Dihydroxybenzoate -> 2 H+ + Cis,cis-Butadiene-1,2,4-tricarboxylate  (cytosol)

2. MUCCY kt, EC 5.5.1.2
   H+ + Cis,cis-Butadiene-1,2,4-tricarboxylate -> 4-Carboxymuconolactone  (cytosol)

3. 4CMLCL kt, EC 4.1.1.44
   H+ + 4-Carboxymuconolactone -> CO2 + 5-Oxo-4,5-dihydrofuran-2-acetate  (cytosol)

4. 3-oxoadipate enol-lactone hydrolase, EC 3.1.1.24
   H2O + 5-Oxo-4,5-dihydrofuran-2-acetate -> H+ + 3-Oxoadipate  (cytosol)
   Genes: WP_028544539.1

Subsystem: Aromatic Compounds Degradation, B Ketoadipate pathway